Clusters of the STRING functional association network
Organism: Oryzias latipes

Na+/H+ exchanger, and Chloride channel ClC-2: slc9a6, LOC101166845, LOC101161996, slc9a8, LOC101164163, slc9a7, LOC101156110, SLC9A9, LOC101159603, LOC101168472, LOC101160845
Na+/H+ exchanger, and P-type ATPase subfamily IIC, subunit alpha: LOC101166845, slc9a8, LOC101164163, SLC9A9, LOC101168472, LOC101160845
Sodium/hydrogen exchanger 6/7/9, and Chloride channel ClC-2: slc9a6, LOC101161996, slc9a7, LOC101156110, LOC101159603
Mixed, incl. Cellular response to acidic pH, and Na+/H+ exchanger, isoforms 3/5: LOC101170425, tesc, LOC101173750, chp1, slc9a5
DNA recombination and repair protein Rad51-like, C-terminal: rad51d, rad51, H2MVD7_ORYLA, Rad51c, dmc1, brca2, xrcc2
Mixed, incl. Calsyntenin, and EF-hand domain: clstn1, LOC101165904, mknk1, LOC101173205, mknk2
Mixed, incl. Protein dopey, and PQ-loop repeat: slc66a1, H2L9F2_ORYLA, Dopey1, ctns, slc38a7, H2ME29_ORYLA, prpf38b, LOC101175396, zfp64, ATP9A, dop1b, LOC101157679, ENSORLP00000027254, atp9b, mon2, SLC66A2, LOC101169363
Mixed, incl. Protein dopey, and Cytoskeletal regulatory protein binding: H2L9F2_ORYLA, Dopey1, zfp64, ATP9A, dop1b, LOC101157679, ENSORLP00000027254, atp9b, mon2, SLC66A2
Dopey, N-terminal, and Cytoskeletal regulatory protein binding: dop1b, ENSORLP00000027254, atp9b, mon2, SLC66A2
Mixed, incl. Transition metal ion transmembrane transporter activity, and CNNM, transmembrane domain: CNNM1, LOC101171807, grxcr1, LOC101158782, slc30a4, LOC101173428, LOC101164902, slc39a13, LOC101158134, CNNM1-2, ccs, LOC101174784, LOC101164312, SLC39A12, LOC101171566, LOC101163600, slc33a1, slc40a1, LOC100049397, LOC101163535, slc39a8, sod3, slc31a1, tmem33, LOC101157004, slc39a14, edil3, slc39a6, LOC101164411, slc30a1, slc39a1, slc30a6, BEND4, slc30a8, LOC101172397, slc30a9, slc30a5, plekhd1, ENSORLP00000036913, slc25a28, sdr39u1, slc15a5, atox1, slc30a7, shisa3, LOC101161078, LOC101155535, ENSORLP00000045217, SLC25A28
Mixed, incl. Transition metal ion transmembrane transporter activity, and CNNM, transmembrane domain: CNNM1, LOC101171807, LOC101158782, slc30a4, LOC101173428, LOC101164902, slc39a13, LOC101158134, CNNM1-2, ccs, LOC101174784, SLC39A12, LOC101171566, LOC101163600, slc33a1, slc40a1, LOC100049397, LOC101163535, slc39a8, sod3, slc31a1, LOC101157004, slc39a14, edil3, slc39a6, LOC101164411, slc30a1, slc39a1, slc30a6, slc30a8, LOC101172397, slc30a5, plekhd1, slc25a28, sdr39u1, slc15a5, atox1, slc30a7, LOC101161078, LOC101155535, ENSORLP00000045217, SLC25A28
Transition metal ion transmembrane transporter activity, and Multicopper oxidase, copper-binding site: LOC101171807, slc30a4, LOC101173428, LOC101164902, slc39a13, LOC101158134, ccs, SLC39A12, LOC101171566, LOC101163600, slc40a1, LOC100049397, slc39a8, sod3, slc39a14, edil3, slc39a6, slc30a1, slc39a1, slc30a6, slc30a8, LOC101172397, slc30a5, plekhd1, atox1, slc30a7, LOC101161078, LOC101155535, ENSORLP00000045217
Zinc ion transport: slc30a4, slc39a13, SLC39A12, LOC101163600, LOC100049397, slc39a8, slc39a14, slc39a6, slc30a1, slc39a1, slc30a6, slc30a8, slc30a5, plekhd1, slc30a7, LOC101161078
Zinc ion transmembrane transporter activity: slc30a4, slc39a13, SLC39A12, slc39a8, slc39a14, slc39a6, slc30a1, slc39a1, slc30a6, slc30a5, slc30a7
Zinc efflux and compartmentalization by the SLC30 family, and Regulation of B cell receptor signaling pathway: slc30a4, slc39a13, slc39a6, slc30a1, slc30a6, slc30a5
Heavy-metal-associated domain, and Multicopper oxidase, copper-binding site: LOC101171807, LOC101173428, LOC101164902, LOC101158134, ccs, LOC101171566, slc40a1, sod3, edil3, atox1, LOC101155535
Heavy-metal-associated domain: LOC101171807, LOC101173428, ccs, sod3, atox1
Iron import into the mitochondrion, and CNNM, transmembrane domain: CNNM1, CNNM1-2, slc33a1, slc31a1, slc25a28, SLC25A28
Mixed, incl. RecQ family helicase-topoisomerase III complex, and DNA replication factor A complex: RPA1, rpa1, rmi2, rmi1, rad52, top3a, rpa2, fancm, top3b, blm, ENSORLP00000032044, tdrd3, rpa3
Mixed, incl. XPA domain superfamily, and Glutaredoxin domain-containing cysteine-rich protein 1: grxcr1, LOC101164312, tmem33, BEND4, slc30a9, ENSORLP00000036913, shisa3
DNA replication factor A complex, and Replication factor A protein-like: RPA1, rpa1, rad52, rpa2, rpa3
Mixed, incl. Transport of nucleotide sugars, and EamA-like transporter family: H2L989_ORYLA, SLC39A3, slc35c2, slc35b4, slc35g1, H2LP32_ORYLA, slc35b3, aagab, LOC101162858, slc35e1, ccdc115, ITM2C, sppl3, LOC101156919, galnt2, slc35a1, slc35f6, slc35a5, cmtr1, H2MIE5_ORYLA, H2MIE6_ORYLA, slc35e3, tmem144, b4galt1, dcst2, LOC101161582, ENSORLP00000031479, slc35b2, slc35c1, SLC35A4, ENSORLP00000039539, LOC101163599, Kndc1
Mixed, incl. Transport of nucleotide sugars, and EamA-like transporter family: H2L989_ORYLA, SLC39A3, slc35c2, slc35b4, slc35g1, H2LP32_ORYLA, slc35b3, aagab, LOC101162858, slc35e1, ccdc115, sppl3, LOC101156919, galnt2, slc35a1, slc35f6, cmtr1, H2MIE5_ORYLA, H2MIE6_ORYLA, slc35e3, tmem144, b4galt1, dcst2, slc35b2, slc35c1, SLC35A4, LOC101163599
Mixed, incl. Sugar phosphate transporter domain, and UAA transporter family: H2L989_ORYLA, SLC39A3, slc35c2, slc35b4, slc35g1, slc35b3, LOC101162858, slc35e1, LOC101156919, galnt2, slc35f6, slc35e3, tmem144, b4galt1, slc35b2, slc35c1
Sugar phosphate transporter domain, and UAA transporter family: slc35b4, slc35g1, slc35e1, LOC101156919, galnt2, slc35f6, slc35e3, b4galt1, slc35b2, slc35c1
UAA transporter family, and EamA-like transporter family: slc35b4, slc35e1, LOC101156919, slc35f6, slc35b2
Mixed, incl. Detoxification of zinc ion, and UDP-glucose transmembrane transport: H2L989_ORYLA, SLC39A3, slc35c2, slc35b3, LOC101162858, tmem144
Mixed, incl. Nucleotide-sugar transporter, and N-acetyllactosaminide alpha-2,3-sialyltransferase activity: aagab, ccdc115, sppl3, slc35a1, cmtr1, H2MIE5_ORYLA, H2MIE6_ORYLA, SLC35A4
Mixed, incl. Integral membrane protein 2, and Nucleotide-sugar transporter: ITM2C, slc35a5, LOC101161582, ENSORLP00000031479, ENSORLP00000039539, Kndc1
Mixed, incl. Coenzyme A biosynthetic process, and Spartin-like: atp13a2, H2L4E9_ORYLA, LOC101175261, LOC101169630, ppcs, pank4, LOC101173967, LOC105356765, stk33, chchd2, dcakd, atl1, zfyve26, pla2g6, aasdhppt, fa2h, spast, H2MAY2_ORYLA, LOC101166627-2, LOC101155838, nipa1, LOC101159435, agmo, spg21, fbxo7, coasy, reep2, Tecpr2, wdr45, ENSORLP00000030460, ENSORLP00000030973, ENSORLP00000031316, atp13a3, LOC101169382, ENSORLP00000033705, LOC101156074, tub, ENSORLP00000036593, LOC101155128, reep1, ENSORLP00000037682, ppcdc, DNAJC13, LOC101161204, tmem134
Mixed, incl. Coenzyme A biosynthetic process, and Protein C19orf12: atp13a2, H2L4E9_ORYLA, LOC101175261, ppcs, pank4, LOC101173967, LOC105356765, stk33, chchd2, dcakd, pla2g6, aasdhppt, fa2h, H2MAY2_ORYLA, LOC101166627-2, LOC101155838, LOC101159435, agmo, fbxo7, coasy, ENSORLP00000030973, ENSORLP00000031316, atp13a3, LOC101156074, tub, ENSORLP00000037682, ppcdc, DNAJC13, LOC101161204, tmem134
Coenzyme A biosynthetic process, and Protein C19orf12: LOC101175261, ppcs, pank4, dcakd, aasdhppt, fa2h, agmo, coasy, ENSORLP00000031316, LOC101156074, ppcdc, LOC101161204
Fumble , and Coenzyme A biosynthetic process: LOC101175261, ppcs, pank4, ppcdc, LOC101161204
Mixed, incl. Vacuolar protein sorting-associated protein 13, and Tubby N-terminal: atp13a2, H2L4E9_ORYLA, LOC105356765, stk33, chchd2, pla2g6, fbxo7, tub, ENSORLP00000037682, DNAJC13, tmem134
Mixed, incl. P5-type ATPase cation transporter, and PI31 proteasome regulator, N-terminal: atp13a2, chchd2, pla2g6, fbxo7, DNAJC13
Mixed, incl. TB2/DP1, HVA22 family, and Spindle disassembly: atl1, zfyve26, spast, nipa1, spg21, reep2, Tecpr2, wdr45, ENSORLP00000033705, ENSORLP00000036593, reep1
Mixed, incl. Beta-propeller repeat TECPR, and Motor behavior: zfyve26, spg21, Tecpr2, ENSORLP00000033705, ENSORLP00000036593
TB2/DP1, HVA22 family, and Spindle disassembly: atl1, spast, nipa1, reep2, reep1
Mostly uncharacterized, incl. Uncharacterized protein C16orf45-like, and Prolactin-releasing peptide receptor: LOC101159285, lmcd1, pibf1, vps13a, aadac, LOC101165331, ablim3, LOC101159767, TPPP, SAMD8, LOC101160614, LOC101174270, fopnl, MARF1, bmerb1, LOC101160762, LOC101166126, LOC101160024, H2MTQ4_ORYLA, sec14l2, DUSP13, LOC101171360, LOC144986649, LOC101161561, LOC101167981, LOC101157418, LOC144986606, LOC101167683, LOC101155555, plin2, LOC101155940, LOC101161277, dusp13, LOC101160511, LOC101175623, LOC101164576
Mixed, incl. Seipin family, and Perilipin family: lmcd1, vps13a, ablim3, LOC101159767, LOC101160614, LOC101160762, LOC101166126, LOC101160024, H2MTQ4_ORYLA, sec14l2, LOC101171360, LOC144986649, LOC101157418, LOC144986606, LOC101155555, plin2, LOC101155940, LOC101161277, LOC101160511
